Pathway: Purine metabolism - Methylocystis rosea
KEGG pathway mros00230
Organism: Methylocystis rosea (Prokaryotes > Bacteria > Alphaproteobacteria > Methylocystis)
Derived from the reference map by orthology, which does not show that the pathway is active here.
Class: Metabolism > Nucleotide metabolism

De novo purine biosynthesis, PRPP + glutamine => IMP (module M00048, complete in this genome):
(1) 5-Phospho-alpha-D-ribose 1-diphosphate + L-Glutamine => 5-Phosphoribosylamine. 5-Phosphoribosylamine + Diphosphate + L-Glutamate <=> L-Glutamine + 5-Phospho-alpha-D-ribose 1-diphosphate + H2O (R01072, EC 2.4.2.14). Catalysed by amidophosphoribosyltransferase: EHO51_04450.
(2) 5-Phosphoribosylamine => 5'-Phosphoribosylglycinamide. ATP + 5-Phosphoribosylamine + Glycine <=> ADP + Orthophosphate + 5'-Phosphoribosylglycinamide (R04144, EC 6.3.4.13). Catalysed by phosphoribosylamine---glycine ligase: EHO51_01550, purD (EHO51_10545).
(3) 5'-Phosphoribosylglycinamide => 5'-Phosphoribosyl-N-formylglycinamide. 10-Formyltetrahydrofolate + 5'-Phosphoribosylglycinamide <=> Tetrahydrofolate + 5'-Phosphoribosyl-N-formylglycinamide (R04325, EC 2.1.2.2). Catalysed by phosphoribosylglycinamide formyltransferase 1: EHO51_08685.
(4) 5'-Phosphoribosyl-N-formylglycinamide => 2-(Formamido)-N1-(5'-phosphoribosyl)acetamidine. ATP + 5'-Phosphoribosyl-N-formylglycinamide + L-Glutamine + H2O <=> ADP + Orthophosphate + 2-(Formamido)-N1-(5'-phosphoribosyl)acetamidine + L-Glutamate (R04463, EC 6.3.5.3). Catalysed by phosphoribosylformylglycinamidine synthase subunit PurS: purS (EHO51_02580); phosphoribosylformylglycinamidine synthase subunit PurQ / glutaminase: purQ (EHO51_02575); phosphoribosylformylglycinamidine synthase subunit PurL: purL (EHO51_14545).
(5) 2-(Formamido)-N1-(5'-phosphoribosyl)acetamidine => Aminoimidazole ribotide. ATP + 2-(Formamido)-N1-(5'-phosphoribosyl)acetamidine <=> ADP + Orthophosphate + Aminoimidazole ribotide (R04208, EC 6.3.3.1). Catalysed by phosphoribosylformylglycinamidine cyclo-ligase: EHO51_08680.
(6) Aminoimidazole ribotide => 5-Carboxyamino-1-(5-phospho-D-ribosyl)imidazole. ATP + Aminoimidazole ribotide + HCO3- <=> ADP + Orthophosphate + 5-Carboxyamino-1-(5-phospho-D-ribosyl)imidazole (R07404, EC 6.3.4.18). Catalysed by 5-(carboxyamino)imidazole ribonucleotide synthase: EHO51_03835.
(7) 5-Carboxyamino-1-(5-phospho-D-ribosyl)imidazole <=> 1-(5-Phospho-D-ribosyl)-5-amino-4-imidazolecarboxylate (R07405, EC 5.4.99.18). Catalysed by 5-(carboxyamino)imidazole ribonucleotide mutase: purE (EHO51_03840).
(8) 1-(5-Phospho-D-ribosyl)-5-amino-4-imidazolecarboxylate <=> 1-(5'-Phosphoribosyl)-5-amino-4-(N-succinocarboxamide)-imidazole. ATP + 1-(5-Phospho-D-ribosyl)-5-amino-4-imidazolecarboxylate + L-Aspartate <=> ADP + Orthophosphate + 1-(5'-Phosphoribosyl)-5-amino-4-(N-succinocarboxamide)-imidazole (R04591, EC 6.3.2.6). Catalysed by phosphoribosylaminoimidazole-succinocarboxamide synthase: EHO51_02590.
(9) 1-(5'-Phosphoribosyl)-5-amino-4-(N-succinocarboxamide)-imidazole <=> 1-(5'-Phosphoribosyl)-5-amino-4-imidazolecarboxamide. 1-(5'-Phosphoribosyl)-5-amino-4-(N-succinocarboxamide)-imidazole <=> Fumarate + 1-(5'-Phosphoribosyl)-5-amino-4-imidazolecarboxamide (R04559, EC 4.3.2.2). Catalysed by adenylosuccinate lyase: EHO51_10075.
(10) 1-(5'-Phosphoribosyl)-5-amino-4-imidazolecarboxamide => 1-(5'-Phosphoribosyl)-5-formamido-4-imidazolecarboxamide. 10-Formyltetrahydrofolate + 1-(5'-Phosphoribosyl)-5-amino-4-imidazolecarboxamide <=> Tetrahydrofolate + 1-(5'-Phosphoribosyl)-5-formamido-4-imidazolecarboxamide (R04560, EC 2.1.2.3). Catalysed by phosphoribosylaminoimidazolecarboxamide formyltransferase / IMP cyclohydrolase: purH (EHO51_10010).
(11) 1-(5'-Phosphoribosyl)-5-formamido-4-imidazolecarboxamide <=> IMP. IMP + H2O <=> 1-(5'-Phosphoribosyl)-5-formamido-4-imidazolecarboxamide (R01127, EC 3.5.4.10). Catalysed by phosphoribosylaminoimidazolecarboxamide formyltransferase / IMP cyclohydrolase: purH.

Guanine ribonucleotide biosynthesis, IMP => GDP,GTP (module M00050, complete in this genome):
(1) IMP => Xanthosine 5'-phosphate. IMP + NAD+ + H2O <=> Xanthosine 5'-phosphate + NADH + H+ (R01130, EC 1.1.1.205). Catalysed by IMP dehydrogenase: guaB (EHO51_08650).
(2) Xanthosine 5'-phosphate => GMP. ATP + Xanthosine 5'-phosphate + Ammonia <=> AMP + Diphosphate + GMP (R01230, EC 6.3.5.2). Catalysed by GMP synthase (glutamine-hydrolysing): EHO51_07215. Alternatively: ATP + Xanthosine 5'-phosphate + L-Glutamine + H2O <=> AMP + Diphosphate + GMP + L-Glutamate (R01231, EC 6.3.5.2). Catalysed by GMP synthase (glutamine-hydrolysing): EHO51_07215.
(3) GMP <=> GDP. ATP + GMP <=> ADP + GDP (R00332, EC 2.7.4.8). Catalysed by guanylate kinase: EHO51_14510.
(4) GDP <=> GTP. ATP + GDP <=> ADP + GTP (R00330, EC 2.7.4.6). Catalysed by nucleoside-diphosphate kinase: EHO51_08695.

Adenine ribonucleotide biosynthesis, IMP => ADP,ATP (module M00049, complete in this genome):
(1) IMP => N6-(1,2-Dicarboxyethyl)-AMP. GTP + IMP + L-Aspartate <=> GDP + Orthophosphate + N6-(1,2-Dicarboxyethyl)-AMP (R01135, EC 6.3.4.4). Catalysed by adenylosuccinate synthase: EHO51_08915.
(2) N6-(1,2-Dicarboxyethyl)-AMP => AMP. N6-(1,2-Dicarboxyethyl)-AMP <=> Fumarate + AMP (R01083, EC 4.3.2.2). Catalysed by adenylosuccinate lyase: EHO51_10075.
(3) AMP <=> ADP. ATP + AMP <=> 2 ADP (R00127, EC 2.7.4.3). Catalysed by adenylate kinase: EHO51_12550.
(4) ADP <=> ATP. ATP + NDP <=> ADP + Nucleoside triphosphate (R00331, EC 2.7.4.6). Catalysed by nucleoside-diphosphate kinase: EHO51_08695.

Deoxyribonucleotide biosynthesis, ADP/GDP/CDP/UDP => dATP/dGTP/dCTP/dUTP (module M00053, partly present):
(1) ADP => dADP. dADP + Thioredoxin disulfide + H2O <=> Thioredoxin + ADP (R02017, EC 1.17.4.1). Catalysed by ribonucleoside-diphosphate reductase alpha chain: EHO51_04200.
(2) dADP <=> dATP. ATP + dADP <=> ADP + dATP (R01137, EC 2.7.4.6). Catalysed by nucleoside-diphosphate kinase: EHO51_08695.
(3) New starting compound: GDP => dGDP. dGDP + Thioredoxin disulfide + H2O <=> GDP + Thioredoxin (R02019, EC 1.17.4.1). Catalysed by ribonucleoside-diphosphate reductase alpha chain: EHO51_04200.
(4) dGDP <=> dGTP. ATP + dGDP <=> ADP + dGTP (R01857, EC 2.7.4.6). Catalysed by nucleoside-diphosphate kinase: EHO51_08695.
(5) New starting compound: CDP => dCDP. dCDP + Thioredoxin disulfide + H2O <=> Thioredoxin + CDP (R02024, EC 1.17.4.1). Catalysed by ribonucleoside-diphosphate reductase alpha chain: EHO51_04200.
(6) dCDP => dCTP. ATP + dCDP <=> ADP + dCTP (R02326, EC 2.7.4.6). Catalysed by nucleoside-diphosphate kinase: EHO51_08695.
(7) New starting compound: UDP => dUDP. dUDP + Thioredoxin disulfide + H2O <=> Thioredoxin + UDP (R02018, EC 1.17.4.1). Catalysed by ribonucleoside-diphosphate reductase alpha chain: EHO51_04200.
(8) dUDP => dUTP. ATP + dUDP <=> ADP + dUTP (R02331, EC 2.7.4.6). Catalysed by nucleoside-diphosphate kinase: EHO51_08695.

Adenine ribonucleotide degradation, AMP => Urate (module M00958, partly present):
(1) AMP => IMP. Reaction R00181. No gene is listed for this step.
(2) IMP => Inosine. IMP + H2O <=> Inosine + Orthophosphate (R01126, EC 3.1.3.5). Catalysed by 5'/3'-nucleotidase: surE (EHO51_07400); 5'-nucleotidase / UDP-sugar diphosphatase: EHO51_04620.
(3) From the substrate of step 1: AMP => Adenosine. AMP + H2O <=> Adenosine + Orthophosphate (R00183, EC 3.1.3.5). Catalysed by 5'/3'-nucleotidase: surE; 5'-nucleotidase / UDP-sugar diphosphatase: EHO51_04620.
(4) Adenosine => Inosine. Adenosine + H2O <=> Inosine + Ammonia (R01560, EC 3.5.4.4). Catalysed by adenosine deaminase: EHO51_15680; purine-nucleoside/S-methyl-5'-thioadenosine phosphorylase / adenosine deaminase: EHO51_10655.
(5) Inosine <=> Hypoxanthine. Inosine + Orthophosphate <=> Hypoxanthine + alpha-D-Ribose 1-phosphate (R01863, EC 2.4.2.1). Catalysed by purine-nucleoside/S-methyl-5'-thioadenosine phosphorylase / adenosine deaminase: EHO51_10655.
(6) Hypoxanthine => Xanthine. Reaction R01768 or R01769. No gene is listed for this step.
(7) Xanthine => Urate. Reaction R02103 or R02107. No gene is listed for this step.

Guanine ribonucleotide degradation, GMP => Urate (module M00959, partly present):
(1) GMP => Guanosine. GMP + H2O <=> Guanosine + Orthophosphate (R01227, EC 3.1.3.5). Catalysed by 5'/3'-nucleotidase: surE; 5'-nucleotidase / UDP-sugar diphosphatase: EHO51_04620.
(2) Guanosine <=> Guanine. Guanosine + Orthophosphate <=> Guanine + alpha-D-Ribose 1-phosphate (R02147, EC 2.4.2.1). Catalysed by purine-nucleoside/S-methyl-5'-thioadenosine phosphorylase / adenosine deaminase: EHO51_10655.
(3) Guanine => Xanthine. Reaction R01676. No gene is listed for this step.
(4) Xanthine => Urate. Reaction R02103 or R02107. No gene is listed for this step.

Further reactions:
* D-Ribose 5-phosphate => 5-Phospho-alpha-D-ribose 1-diphosphate. ATP + D-Ribose 5-phosphate <=> AMP + 5-Phospho-alpha-D-ribose 1-diphosphate (R01049, EC 2.7.6.1). Catalysed by ribose-phosphate pyrophosphokinase: EHO51_05210.
* 1-(5'-Phosphoribosyl)-5-amino-4-imidazolecarboxamide <=> 5-Amino-4-imidazolecarboxyamide. 1-(5'-Phosphoribosyl)-5-amino-4-imidazolecarboxamide + Diphosphate <=> 5-Amino-4-imidazolecarboxyamide + 5-Phospho-alpha-D-ribose 1-diphosphate (R04378, EC 2.4.2.7). Catalysed by adenine phosphoribosyltransferase: EHO51_10880.
* Adenine => Hypoxanthine. Adenine + H2O <=> Hypoxanthine + Ammonia (R01244, EC 3.5.4.2). Catalysed by adenine deaminase: EHO51_00795.
* dAMP <=> dADP. ATP + dAMP <=> ADP + dADP (R01547, EC 2.7.4.3). Catalysed by adenylate kinase: EHO51_12550.
* dAMP <=> Deoxyadenosine. dAMP + H2O <=> Deoxyadenosine + Orthophosphate (R02088, EC 3.1.3.5, 3.1.3.89). Catalysed by 5'/3'-nucleotidase: surE; 5'-nucleotidase: EHO51_01190; 5'-nucleotidase / UDP-sugar diphosphatase: EHO51_04620.
* Deoxyadenosine => Deoxyinosine. Deoxyadenosine + H2O <=> Deoxyinosine + Ammonia (R02556, EC 3.5.4.4). Catalysed by adenosine deaminase: EHO51_15680.
* AMP <=> Adenine. AMP + Diphosphate <=> Adenine + 5-Phospho-alpha-D-ribose 1-diphosphate (R00190, EC 2.4.2.7). Catalysed by adenine phosphoribosyltransferase: EHO51_10880.
* Adenosine <=> Adenine. Adenosine + Orthophosphate <=> Adenine + alpha-D-Ribose 1-phosphate (R01561, EC 2.4.2.1). Catalysed by purine-nucleoside/S-methyl-5'-thioadenosine phosphorylase / adenosine deaminase: EHO51_10655.
* Xanthine => Xanthosine 5'-phosphate. Xanthosine 5'-phosphate + Diphosphate <=> Xanthine + 5-Phospho-alpha-D-ribose 1-diphosphate (R02142, EC 2.4.2.22). Catalysed by xanthine phosphoribosyltransferase: EHO51_00765.
* Xanthosine 5'-phosphate => Xanthosine. Xanthosine 5'-phosphate + H2O <=> Xanthosine + Orthophosphate (R02719, EC 3.1.3.5). Catalysed by 5'/3'-nucleotidase: surE; 5'-nucleotidase / UDP-sugar diphosphatase: EHO51_04620.
* ATP => AMP. ATP + H2O <=> AMP + Diphosphate (R00087, EC 3.6.1.9). Catalysed by nucleoside triphosphate diphosphatase: EHO51_06880.
* ATP => 3',5'-Cyclic AMP. ATP <=> 3',5'-Cyclic AMP + Diphosphate (R00089, EC 4.6.1.1). Catalysed by adenylate cyclase: EHO51_07985, EHO51_08655.
* Guanine => GMP. GMP + Diphosphate <=> Guanine + 5-Phospho-alpha-D-ribose 1-diphosphate (R01229, EC 2.4.2.22). Catalysed by xanthine phosphoribosyltransferase: EHO51_00765.
* dGTP => dGMP. dGTP + H2O <=> dGMP + Diphosphate (R01855, EC 3.6.1.-). Catalysed by XTP/dITP diphosphohydrolase: rdgB (EHO51_00940).
* dGMP <=> Deoxyguanosine. dGMP + H2O <=> Deoxyguanosine + Orthophosphate (R01968, EC 3.1.3.5, 3.1.3.89). Catalysed by 5'/3'-nucleotidase: surE; 5'-nucleotidase: EHO51_01190; 5'-nucleotidase / UDP-sugar diphosphatase: EHO51_04620.
* dGMP <=> dGDP. ATP + dGMP <=> ADP + dGDP (R02090, EC 2.7.4.8). Catalysed by guanylate kinase: EHO51_14510.
* N6-Succino-2-amino-2'-deoxyadenylate => dZMP. N6-Succino-2-amino-2'-deoxyadenylate <=> dZMP + Fumarate (R12851, EC 4.3.2.2). Catalysed by adenylosuccinate lyase: EHO51_10075.
* dZMP => dZDP. dZMP + ATP <=> dZDP + ADP (R12852, EC 2.7.4.8). Catalysed by guanylate kinase: EHO51_14510.
* dZDP => dZTP. dZDP + ATP <=> dZTP + ADP (R12853, EC 2.7.4.6). Catalysed by nucleoside-diphosphate kinase: EHO51_08695.
* dGTP => Deoxyguanosine. dGTP + H2O <=> Deoxyguanosine + Triphosphate (R01856, EC 3.1.5.1). Catalysed by dGTPase: dgt (EHO51_07465).
* GTP => GMP. GTP + H2O <=> GMP + Diphosphate (R00426, EC 3.6.1.9). Catalysed by nucleoside triphosphate diphosphatase: EHO51_06880.
* GTP => Guanosine 3'-diphosphate 5'-triphosphate. ATP + GTP <=> AMP + Guanosine 3'-diphosphate 5'-triphosphate (R00429, EC 2.7.6.5). Catalysed by GTP diphosphokinase / guanosine-3',5'-bis(diphosphate) 3'-diphosphatase: EHO51_11535.
* Guanosine 3'-diphosphate 5'-triphosphate <=> Guanosine 3',5'-bis(diphosphate). Guanosine 3'-diphosphate 5'-triphosphate + H2O <=> Guanosine 3',5'-bis(diphosphate) + Orthophosphate (R03409, EC 3.6.1.11, 3.6.1.40). Catalysed by exopolyphosphatase / guanosine-5'-triphosphate,3'-diphosphate pyrophosphatase: ppx (EHO51_04365), EHO51_11350.
* Guanosine 3',5'-bis(diphosphate) <=> GDP. Guanosine 3',5'-bis(diphosphate) + H2O <=> GDP + Diphosphate (R00336, EC 3.1.7.2). Catalysed by GTP diphosphokinase / guanosine-3',5'-bis(diphosphate) 3'-diphosphatase: EHO51_11535.
* GTP => 3',5'-Cyclic GMP. GTP <=> 3',5'-Cyclic GMP + Diphosphate (R00434, EC 4.6.1.1). Catalysed by adenylate cyclase: EHO51_07985, EHO51_08655.
* IDP <=> ITP. ATP + IDP <=> ADP + ITP (R00722, EC 2.7.4.6). Catalysed by nucleoside-diphosphate kinase: EHO51_08695.
* ITP => IMP. ITP + H2O <=> IMP + Diphosphate (R00720, EC 3.6.1.66). Catalysed by XTP/dITP diphosphohydrolase: rdgB; nucleoside triphosphate diphosphatase: EHO51_06880.
* alpha-D-Ribose 1-phosphate <=> D-Ribose 5-phosphate (R01057, EC 5.4.2.2). Catalysed by phosphoglucomutase: EHO51_02495; phosphomannomutase / phosphoglucomutase: EHO51_05065.
* XTP => Xanthosine 5'-phosphate. XTP + H2O <=> Xanthosine 5'-phosphate + Diphosphate (R02720, EC 3.6.1.66). Catalysed by XTP/dITP diphosphohydrolase: rdgB.
* dIDP <=> dITP. ATP + dIDP <=> ADP + dITP (R03530, EC 2.7.4.6). Catalysed by nucleoside-diphosphate kinase: EHO51_08695.
* dITP => 2'-Deoxyinosine 5'-phosphate. dITP + H2O <=> 2'-Deoxyinosine 5'-phosphate + Diphosphate (R03531, EC 3.6.1.66). Catalysed by XTP/dITP diphosphohydrolase: rdgB.
* 2',3'-Cyclic AMP => 3'-AMP. 2',3'-Cyclic AMP + H2O <=> 3'-AMP (R03537, EC 3.1.4.16). Catalysed by 2',3'-cyclic-nucleotide 2'-phosphodiesterase: EHO51_12020.
* 3'-AMP => Adenosine. 3'-AMP + H2O <=> Adenosine + Orthophosphate (R01562, EC 3.1.3.6). Catalysed by 5'/3'-nucleotidase: surE.
* 2',3'-Cyclic GMP => Guanosine 3'-phosphate. 2',3'-Cyclic GMP + H2O <=> Guanosine 3'-phosphate (R05135, EC 3.1.4.16). Catalysed by 2',3'-cyclic-nucleotide 2'-phosphodiesterase: EHO51_12020.
* Guanosine 3'-phosphate => Guanosine. Guanosine 3'-phosphate + H2O <=> Guanosine + Orthophosphate (R02148, EC 3.1.3.6). Catalysed by 5'/3'-nucleotidase: surE.
* Sulfate => Adenylyl sulfate. ATP + Sulfate <=> Diphosphate + Adenylyl sulfate (R00529, EC 2.7.7.4). Catalysed by bifunctional enzyme CysN/CysC: cysN (EHO51_16030); sulfate adenylyltransferase subunit 1: cysN (EHO51_09680); sulfate adenylyltransferase subunit 2: cysD (EHO51_03600), cysD (EHO51_09685), cysD (EHO51_15785), cysD (EHO51_16035), cysD (EHO51_19165).
* Adenylyl sulfate => 3'-Phosphoadenylyl sulfate. ATP + Adenylyl sulfate <=> ADP + 3'-Phosphoadenylyl sulfate (R00509, EC 2.7.1.25). Catalysed by bifunctional enzyme CysN/CysC: cysN.

Modules complete in this genome:
* De novo purine biosynthesis, PRPP + glutamine => IMP (M00048)
* Adenine ribonucleotide biosynthesis, IMP => ADP,ATP (M00049)
* Guanine ribonucleotide biosynthesis, IMP => GDP,GTP (M00050)
* PRPP biosynthesis, ribose-5P => PRPP (M00005)
